Organism: Nelumbo nucifera
Source: SacredlotusCyc enzyme list, placed on PMN pathways by enzyme name (computationally predicted pathway/genome database)

Steps:
1. ammonium + L-glutamate + ATP => H+ + L-glutamine + ADP + phosphate (EC 6.3.1.2)
   enzyme: glutamine synthetase, encoded by LOC104592454, LOC104588898, LOC104604575, LOC104596403, LOC104607404, LOC104607411
2. L-glutamine + 2-oxoglutarate + NADH + H+ => 2 L-glutamate + NAD+ (EC 1.4.1.14)
   enzyme: glutamate synthase, encoded by LOC104600364, LOC104604004, LOC104605559

Genes (9): LOC104592454, LOC104588898, LOC104604575, LOC104596403, LOC104607404, LOC104607411, LOC104600364, LOC104604004, LOC104605559

Pathway name: ammonia assimilation cycle I

Identifier: PWY-6963
Synonyms: GS/GOGAT pathway
Pathway class: Ammonia Assimilation
Part of: superpathway of ammonia assimilation (plants)
Sub-pathways: L-glutamine biosynthesis I; L-glutamate biosynthesis IV
Evidence in the reference record: computational

Summary (from the reference record of this pathway):
The primary nitrogen assimilation routes in photosynthetic eukaryotes and prokaryotes are nitrogen fixation, nitrate assimilation, and ammonia assimilation. Ammonia is liberated by photorespiration, protein and amino acid metabolism, and the breakdown of nitrogen transport compounds. The rate of ammonia generation during photorespiration is about 10 times the rate of nitrate assimilation. The ammonia released from photorespiration is immediately re-assimilated via the ammonia assimilation cycle. The net result of this cycle is the conversion of one molecule of ammonia to one molecule of glutamate at the expense of one ATP molecule. The pathway includes two steps catalyzed by glutamine synthetase (GS) and glutamate synthase (also known as glutamine oxoglutarate aminotansferase or GOGAT), and thus is often referred to as the GS/GOGAT pathway. Two types of GOGAT are known in photosynthetic organisms - NADH-dependent, and ferredoxin-dependent. NADH-GOGAT is found in the nucleus of vascular plants, fungi, and diatoms. The ferredoxin-dependent enzyme is only found in Cyanobacteria and photosynthetic eukaryotes (see ammonia assimilation cycle II). An NADPH-dependent version of GOGAT is found in non-photosynthetic bacteria and archaea (see ammonia assimilation cycle III).
